Organism: Capnocytophaga felis. Proteins placed by automatic annotation (unreviewed entries).

Sub-pathway: (S)-3-hydroxy-3-methylglutaryl-CoA from (R)-mevalonate
Step 1 of 1: hydroxymethylglutaryl-CoA reductase (EC 1.1.1.88). Genes: mvaA (RCZ01_14730, A0A5M4B981)
  (R)-mevalonate + 2 NAD(+) + CoA = (3S)-3-hydroxy-3-methylglutaryl-CoA + 2 NADH + 2 H(+) [RHEA:14833]

Pathway: (R)-mevalonate degradation (metabolic intermediate metabolism) in Capnocytophaga felis.
